farnesylcysteine salvage pathway

Organism: Cannabis sativa Purple Kush
Source: Csativa_pkCyc enzyme list, placed on PMN pathways by enzyme name (computationally predicted pathway/genome database)

Reactions in order:
1. S-(2E,6E)-farnesyl-L-cysteine + dioxygen + H2O => (2E,6E)-farnesal + L-cysteine + hydrogen peroxide (EC 1.8.3.6; RXN-11623)
   no enzyme is linked to this step in the database
2. (2E,6E)-farnesal + NADPH + H+ => (2E,6E)-farnesol + NADP+ (EC 1.1.1.216; FARNESOL-DEHYDROGENASE-RXN)
   no enzyme is linked to this step in the database
3. CTP + (2E,6E)-farnesol => CDP + (2E,6E)-farnesyl phosphate + H+ (EC 2.7.1.216; RXN-11625)
   enzyme: farnesol kinase, encoded by PK20769.1
4. (2E,6E)-farnesyl phosphate + CTP => (2E,6E)-farnesyl diphosphate + CDP (EC 2.7.4.32; RXN-11626)
   no enzyme is linked to this step in the database

Genes (1): PK20769.1

Identifier: PWY-6577
Synonyms: farnesylcysteine detoxification pathway; (E,E)-farnesyl diphosphate biosynthesis II; all trans-farnesyl diphosphate biosynthesis II; farnesylcysteine from farnesylated protein salvage pathway
Pathway class: All-Trans-Farnesyl-PP-Biosynthesis; Detoxification
Evidence in the reference record: computational

Summary (from the reference record of this pathway):
Protein prenylation is an important regulatory modification that can often affect the ability of proteins to interact with membranes or other proteins. Through a series of successive reactions, prenylated proteins typically end up with a C-terminal cysteine residue bearing a farnesylcysteine or geranylgeranylcysteine methyl ester. Therefore, during the process of prenylated protein degradation, S-(2E,6E)-farnesyl-L-cysteine or all-trans-geranylgeranylcysteine are typically released [PMID 17425716, 19969520]. The pathway depicted here shows a way that these isoprenylcysteine compounds can be recycled for further use in the cell while preventing the accumulation of potentially dangerous substances. For instance, free S-(2E,6E)-farnesyl-L-cysteine can cause problems for cells by acting as a competitive inhibitor of regulatory isoprenylcysteine methyltransferases (ICMTs) that modify prenylated proteins [PMID 19969520]. And, 2-trans,-6-trans-farnesol can be toxic at high levels [PMID 10938345]. Meanwhile, (2E,6E)-farnesyl diphosphate is an important compound used for protein prenylation, sterol biosynthesis, and sesquiterpene biosynthesis [PMID 10557276]. Although this pathway has been hypothesized to occur in Arabidopsis thaliana col and other important enzymatic activities associated with the pathway have been detected in Nicotiana tabacum and Ipomoea batatas, there is no direct evidence for all of the enzymes present in the pathway in any one species. It is also unclear what other species this pathway is likely to exist in. Given the widespread occurence of prenylated proteins and biosynthetic pathways that utilize (2E,6E)-farnesyl diphosphate in the plant kingdom, numerous plant species may use this pathway. However, there are alternative mechanisms for metabolizing S-(2E,6E)-farnesyl-L-cysteine and farnesylcysteine methyl esters that depend on the activity of flavin-dependent monooxygenases or cysteine Β-lyases shown to exist in pigs and rats [PMID 8199308, 2318851] which may also exist in some plants. Yeast also certainly generate farnesylated proteins [PMID 1917931], but the fate of S-(2E,6E)-farnesyl-L-cysteine and farnesylcysteine methyl esters in fungi is unknown. Currently, there is no evidence for the existence of this pathway in prokaryotes. Interestingly, blocks in early steps in this pathway can affect biological processes that depend on protein prenylation. For instance, abscisic acid (ABA)-mediated signaling in Arabidopsis thaliana col involves the targeted methylation of the farnesylcysteine residue on prenylated proteins via isoprenylcysteine methyltransferases (ICMTs). Normal ABA signaling is disrupted when mutants with lowered farnesylcysteine lyase activity have elevated levels of free S-(2E,6E)-farnesyl-L-cysteine that acts as a competitive inhibitor of ICMTs [PMID 17425716, 19969520].
